Pathway: Glycine, serine and threonine metabolism - Bacteroides cellulosilyticus
KEGG pathway bcel00260
Organism: Bacteroides cellulosilyticus (Prokaryotes > Bacteria > Bacteroidota > Bacteroides)
The steps and any description are KEGG's general ones. This genome's genes are matched to them by orthology.
Class: Metabolism > Amino acid metabolism

Serine is derived from 3-phospho-D-glycerate, an intermediate of glycolysis, and glycine is derived from serine. Threonine is an essential amino acid, which animals cannot synthesize. In bacteria and plants, threonine is derived from aspartate.

Serine biosynthesis, glycerate-3P => serine (module M00020, complete in this genome):
Step 1: 3-Phospho-D-glycerate <=> 3-Phosphonooxypyruvate. 3-Phospho-D-glycerate + NAD+ <=> 3-Phosphonooxypyruvate + NADH + H+ (R01513, EC 1.1.1.95). Catalysed by D-3-phosphoglycerate dehydrogenase / 2-oxoglutarate reductase: serA (BcellWH2_00610).
Step 2: 3-Phosphonooxypyruvate <=> O-Phospho-L-serine. O-Phospho-L-serine + 2-Oxoglutarate <=> 3-Phosphonooxypyruvate + L-Glutamate (R04173, EC 2.6.1.52). Catalysed by phosphoserine aminotransferase: serC (BcellWH2_00611).
Step 3: O-Phospho-L-serine => L-Serine. O-Phospho-L-serine + H2O <=> L-Serine + Orthophosphate (R00582, EC 3.1.3.3). Catalysed by phosphoserine phosphatase: serB (BcellWH2_05421).

Glycine cleavage system (module M00621, complete in this genome):
Step 1: Glycine + Lipoylprotein <=> [Protein]-S8-aminomethyldihydrolipoyllysine + CO2 (R03425, EC 1.4.4.2). Catalysed by glycine cleavage system P protein (glycine dehydrogenase): gcvP (BcellWH2_00578).
Step 2: [Protein]-S8-aminomethyldihydrolipoyllysine + Tetrahydrofolate <=> Dihydrolipoylprotein + 5,10-Methylenetetrahydrofolate + Ammonia (R04125, EC 2.1.2.10). Catalysed by glycine cleavage system T protein (aminomethyltransferase): gcvT (BcellWH2_04386).
Step 3: Dihydrolipoylprotein => Lipoylprotein. Dihydrolipoylprotein + NAD+ <=> Lipoylprotein + NADH + H+ (R03815, EC 1.8.1.4). Catalysed by dihydrolipoyl dehydrogenase: BcellWH2_02863, lpd (BcellWH2_03584).
Step 4: From the substrate of step 2: Glycine + Tetrahydrofolate => Ammonia + 5,10-Methylenetetrahydrofolate. Glycine + Tetrahydrofolate + NAD+ <=> 5,10-Methylenetetrahydrofolate + Ammonia + CO2 + NADH + H+ (R01221, EC 1.4.1.27). Catalysed by glycine cleavage system P protein (glycine dehydrogenase): gcvP; dihydrolipoyl dehydrogenase: BcellWH2_02863, lpd; glycine cleavage system T protein (aminomethyltransferase): gcvT; glycine cleavage system H protein: gcvH (BcellWH2_03246).

Threonine biosynthesis, aspartate => homoserine => threonine (module M00018, partly present):
Step 1: L-Aspartate => 4-Phospho-L-aspartate. ATP + L-Aspartate <=> ADP + 4-Phospho-L-aspartate (R00480, EC 2.7.2.4). Catalysed by aspartate kinase: lysC_1 (BcellWH2_02019), lysC_2 (BcellWH2_05055); bifunctional aspartokinase / homoserine dehydrogenase 1: thrA (BcellWH2_03608).
Step 2: 4-Phospho-L-aspartate => L-Aspartate 4-semialdehyde. L-Aspartate 4-semialdehyde + Orthophosphate + NADP+ <=> 4-Phospho-L-aspartate + NADPH + H+ (R02291, EC 1.2.1.11). Catalysed by aspartate-semialdehyde dehydrogenase: asd (BcellWH2_02222).
Step 3: L-Aspartate 4-semialdehyde <=> L-Homoserine. L-Homoserine + NAD+ <=> L-Aspartate 4-semialdehyde + NADH + H+ (R01773, EC 1.1.1.3). Catalysed by bifunctional aspartokinase / homoserine dehydrogenase 1: thrA. Alternatively: L-Homoserine + NADP+ <=> L-Aspartate 4-semialdehyde + NADPH + H+ (R01775, EC 1.1.1.3). Catalysed by bifunctional aspartokinase / homoserine dehydrogenase 1: thrA.
Step 4: L-Homoserine => O-Phospho-L-homoserine. Reaction R01771. No gene is listed for this step.
Step 5: O-Phospho-L-homoserine => L-Threonine. O-Phospho-L-homoserine + H2O <=> L-Threonine + Orthophosphate (R01466, EC 4.2.3.1). Catalysed by threonine synthase: thrC (BcellWH2_03610).

Further reactions:
Glycine <=> L-Serine. 5,10-Methylenetetrahydrofolate + Glycine + H2O <=> Tetrahydrofolate + L-Serine (R00945, EC 2.1.2.1). Catalysed by glycine hydroxymethyltransferase: glyA (BcellWH2_00060).
L-Serine => Pyruvate. L-Serine <=> Pyruvate + Ammonia (R00220, EC 4.3.1.17). Catalysed by L-serine dehydratase: sdaA (BcellWH2_04702).
L-Threonine <=> Glycine. L-Threonine <=> Glycine + Acetaldehyde (R00751, EC 4.1.2.48). Catalysed by threonine aldolase: ltaE (BcellWH2_01357).
Glycine <=> L-2-Amino-3-oxobutanoic acid. Acetyl-CoA + Glycine <=> CoA + L-2-Amino-3-oxobutanoic acid (R00371, EC 2.3.1.29). Catalysed by glycine C-acetyltransferase: kbl (BcellWH2_05059).
Glycine <=> L-Allothreonine. L-Allothreonine <=> Glycine + Acetaldehyde (R06171, EC 4.1.2.48). Catalysed by threonine aldolase: ltaE.
L-Serine => Phosphatidylserine. CDP-diacylglycerol + L-Serine <=> CMP + Phosphatidylserine (R01800, EC 2.7.8.8). Catalysed by CDP-diacylglycerol---serine O-phosphatidyltransferase: BcellWH2_03848.
L-Serine => L-Tryptophan. L-Serine + Indoleglycerol phosphate <=> L-Tryptophan + D-Glyceraldehyde 3-phosphate + H2O (R02722, EC 4.2.1.20). Catalysed by tryptophan synthase alpha chain: trpA (BcellWH2_05244); tryptophan synthase beta chain: trpB_2 (BcellWH2_05250); tryptophan synthase beta chain: trpB_1 (BcellWH2_04678).
D-Glycerate <=> Hydroxypyruvate. D-Glycerate + NAD+ <=> Hydroxypyruvate + NADH + H+ (R01388, EC 1.1.1.29). Catalysed by glycerate dehydrogenase: hprA (BcellWH2_00634).
D-Glycerate => 2-Phospho-D-glycerate. D-Glycerate + ATP <=> 2-Phospho-D-glycerate + ADP (R08572, EC 2.7.1.165). Catalysed by glycerate 2-kinase: glxK (BcellWH2_00599).
2-Phospho-D-glycerate <=> 3-Phospho-D-glycerate (R01518, EC 5.4.2.11, 5.4.2.12). Catalysed by 2,3-bisphosphoglycerate-dependent phosphoglycerate mutase: gpmA (BcellWH2_05200); 2,3-bisphosphoglycerate-independent phosphoglycerate mutase: gpmI (BcellWH2_02396); 2,3-bisphosphoglycerate-independent phosphoglycerate mutase: BcellWH2_03609.

Modules complete in this genome:
Serine biosynthesis, glycerate-3P => serine (M00020)
Glycine cleavage system (M00621)
